Purine and Pyrimidine Biosynthesis in Legionella saoudiensis LH SWC
Subsystem of EMBL GEMs Legionella saoudiensis LH SWC, a genome-scale metabolic model of Legionella saoudiensis LH SWC. It holds 16 reactions and 12 genes.
The model file names no subsystems; reactions are grouped by the subsystem or pathway that their identifiers have in BiGG, VMH, KEGG or MetaCyc, so a group may be only a fragment of its pathway.

1. Phosphoribosylaminoimidazolecarboxamide formyltransferase, EC 2.1.2.3
   10-Formyltetrahydrofolate + 5-Amino-1-(5-Phospho-D-ribosyl)imidazole-4-carboxamide <=> 5-Formamido-1-(5-phospho-D-ribosyl)imidazole-4-carboxamide + 5,6,7,8-Tetrahydrofolate  (cytosol)

2. IMP cyclohydrolase, EC 3.5.4.10
   H2O + IMP <=> 5-Formamido-1-(5-phospho-D-ribosyl)imidazole-4-carboxamide  (cytosol)

3. Aspartate carbamoyltransferase, EC 2.1.3.2
   L-Aspartate + Carbamoyl phosphate => N-Carbamoyl-L-aspartate + H+ + Phosphate  (cytosol)
   Genes: WP_058533169.1

4. Dihydroorotase, EC 3.5.2.3
   (S)-Dihydroorotate + H2O <=> N-Carbamoyl-L-aspartate + H+  (cytosol)
   Genes: WP_058534163.1

5. CTP synthase (glutamine), EC 6.3.4.2
   ATP + L-Glutamine + H2O + UTP => ADP + CTP + L-Glutamate + 2 H+ + Phosphate  (cytosol)
   Genes: WP_058534768.1

6. Dihydoorotic acid dehydrogenase (quinone8)
   (S)-Dihydroorotate + Ubiquinone-8 => Orotate + Ubiquinol-8  (cytosol)
   Genes: WP_058535875.1

7. Orotate phosphoribosyltransferase, EC 2.4.2.10
   Orotidine 5'-phosphate + Diphosphate <=> Orotate + 5-Phospho-alpha-D-ribose 1-diphosphate  (cytosol)
   Genes: WP_058535462.1

8. Dihydroorotic acid (menaquinone-8)
   (S)-Dihydroorotate + Menaquinone 8 => Menaquinol 8 + Orotate  (cytosol)
   Genes: WP_058535875.1

9. Dihydoorotic acid dehydrogenase  irreversible, EC 1.3.99.11
   (S)-Dihydroorotate + O2 => Hydrogen peroxide + Orotate  (cytosol)
   Genes: WP_058535875.1

10. Orotidine-5'-phosphate decarboxylase, EC 4.1.1.23
   H+ + Orotidine 5'-phosphate => CO2 + UMP  (cytosol)
   Genes: WP_058535272.1

11. Adenylsuccinate lyase, EC 4.3.2.2
   N6-(1,2-Dicarboxyethyl)-AMP <=> AMP + Fumarate  (cytosol)
   Genes: WP_058535657.1

12. Adenylosuccinate synthase, EC 6.3.4.4
   L-Aspartate + GTP + IMP => N6-(1,2-Dicarboxyethyl)-AMP + GDP + 2 H+ + Phosphate  (cytosol)
   Genes: WP_058533200.1

13. GMP reductase, EC 1.7.1.7
   GMP + 2 H+ + NADPH => IMP + NADP+ + Ammonium  (cytosol)
   Genes: WP_058534062.1

14. IMP dehydrogenase, EC 1.1.1.205
   H2O + IMP + NAD+ => H+ + NADH + Xanthosine 5'-phosphate  (cytosol)
   Genes: WP_058534062.1 or WP_058534956.1

15. GMP synthase, EC 6.3.5.2
   ATP + Ammonium + Xanthosine 5'-phosphate => AMP + GMP + 2 H+ + Diphosphate  (cytosol)
   Genes: WP_058533669.1

16. GMP synthase, EC 6.3.5.2
   ATP + L-Glutamine + H2O + Xanthosine 5'-phosphate => AMP + L-Glutamate + GMP + 2 H+ + Diphosphate  (cytosol)
   Genes: WP_058533669.1 or WP_058534957.1